XMP biosynthesis via salvage pathway in Modicisalibacter ilicicola DSM 19980

Class: Purine metabolism. Proteins placed by automatic annotation (unreviewed entries).

Sub-pathway: XMP from xanthine
Step 1 of 1: xanthine phosphoribosyltransferase (EC 2.4.2.22); hypoxanthine phosphoribosyltransferase (EC 2.4.2.8). Genes: gpt (SAMN02745148_01886, A0A1M4Z6N4)
  XMP + diphosphate = xanthine + 5-phospho-alpha-D-ribose 1-diphosphate [RHEA:10800]
  IMP + diphosphate = hypoxanthine + 5-phospho-alpha-D-ribose 1-diphosphate [RHEA:17973]
  GMP + diphosphate = guanine + 5-phospho-alpha-D-ribose 1-diphosphate [RHEA:25424]
